A KEGG organism pathway
Organism: Methylovulum psychrotolerans (Prokaryotes > Bacteria > other Gammaproteobacteria > Methylovulum)
Projected from a reference pathway through KEGG orthologs, so not all of it need apply to this organism.

## Reactions
* Urea => CO2. Urea + H2O <=> CO2 + 2 Ammonia (R00131, EC 3.5.1.5). Catalysed by urease subunit alpha: ureC (CEK71_06040); urease subunit beta: CEK71_06045; urease subunit gamma: ureA (CEK71_06050).
* Urea-1-carboxylate => CO2. Urea-1-carboxylate + H2O <=> 2 CO2 + 2 Ammonia (R00005, EC 3.5.1.54). Catalysed by allophanate hydrolase: atzF (CEK71_06110).
* Urea => HCO3-. Urea + 2 H2O <=> HCO3- + 2 Ammonia (R13420, EC 3.5.1.5). Catalysed by urease subunit alpha: ureC; urease subunit beta: CEK71_06045; urease subunit gamma: ureA.
* Biuret => Urea-1-carboxylate. Biuret + H2O <=> Urea-1-carboxylate + Ammonia (R05563, EC 3.5.1.84). Catalysed by biuret amidohydrolase: CEK71_06105.

The pathway described above: Atrazine degradation - Methylovulum psychrotolerans
KEGG pathway mpsy00791
Class: Metabolism > Xenobiotics biodegradation and metabolism
